Cellular respiration > tricarboxylic acid cycle > mitochondrial NAD-dependent malic enzyme
Fragaria vesca, MapMan bin assignment (PLAZA 5.0)

Identifier: 2.3.9
Parent bin: Cellular respiration > tricarboxylic acid cycle

Genes assigned to this bin (2):
- FvH4_7g08630
- FvH4_7g13590
